Joubert syndrome
Organism: Rattus norvegicus. WikiPathways WP4656.
This pathway was inferred from Homo sapiens pathway WP4656.gpml (WP4656_r136252) with a 97.0% conversion rate.
Classified as: signaling pathway; ciliated cell; disease pathway; Joubert syndrome

Joubert syndrome (JS) is a rare hereditary disorder that is classified as a ciliopathy, and is caused by mutations occurring in genes essential for the development and proper functioning of primary cellular cilia. These hair-like structures located on the cell membrane are responsible for detecting and relaying external signals to the interior of the cell. The defining JS feature is the molar tooth sign (MTS), which is the particular manner in which a characteristic malformation of midbrain appears in radiological imaging, and which causes delays in both intellectual and motor development. A visual representation of the pathways underlying JS pathogenesis was synthesized, which might provide a more complete understanding of the disease, possibly aiding in better diagnosis and more successful treatment.
Data collection on the genes, pathways and interactions involved was done through a literature search in combination supported by online databases such as OMIM, STRING and GeneMANIA. The pathway was created using PathVisio version 3.3.0. Nodes were annotated using the appropriate Ensembl, ChEBI, or Uniprot-TrEMBL identifiers and standardized MIM notation was used to visualize the interactions between them.

A final pathway containing 88 unique nodes and 71 interactions was created. The pathway highlights three functional or structural areas of the primary cilium that appear to play important roles in JS pathogenesis, namely the basal body or centriole, the transition zone and ciliary trafficking. Furthermore, two specific complexes seem to be of particular interest; the B9 ciliary complex and the centriolar satellite contain eight and three JS-associated protein respectively. Lastly, the ARL13B-PDE6D-INPP5E signaling network ensures the proper functioning of INPP5E, and enzyme that converts lipid ciliary membrane components. All three proteins have been found to be mutated in JS patients.

How the pathway is wired:
- cGMP => GMP (catalysed by Pde6b:Pde6a complex; PMID 15224133)
- PtdIns(3,4,5)P3 -> PtdIns(3,4)P2 (catalysed by Inpp5e; PMID 10764818, 10806194)
- PtdIns(3,4,5)P3 -> [Phosphoinositides metabolism]
- PtdIns(3,4)P2 -> [Phosphoinositides metabolism]
- Rp2 binds Unc119:GTP:Arl3 complex (Binding of RP2 results in breaking of complex.; PMID 18376416)
- Unc119:GTP:Arl3 complex => GDP:Arl3 complex (PMID 18376416)
- Unc119:GTP:Arl3 complex => Unc119 (PMID 18376416)
- Pde6g -| Pde6b:Pde6a complex (PMID 15224133)
- Nphp3 binds Unc119:GTP:Arl3 complex
- Nphp3 -| Dvl1 (PMID 18371931)
- Nphp3 binds Cep164 (PMID 22863007)
- Dvl1 stimulates [Wnt]
- Cep164 is linked to Cep164 [nucleus]
- Invs -| Dvl1 (PMID 18371931)
- Arl3 binds Rheb:Pde6d complex (Interaction was found in a M. musculus model.; Binding of ARL3 results in breaking of complex.; PMID 22002721)
- Rheb:Pde6d complex -> Pde6d (PMID 22002721)
- Rheb:Pde6d complex -> Rheb (PMID 22002721)
- Rheb stimulates Mtor (PMID 18413257)
- PtdIns(4,5)P2 -> [Phosphoinositides metabolism]
- PtdIns(4,5)P2 => PtdIns4P (catalysed by Inpp5e; PMID 26305592)
- PtdIns4P -> [Phosphoinositides metabolism]
- Pde6d stimulates Pde6b:Pde6a complex (PMID 8798640)
- Pde6d is linked to Pde6d
- Arl2 binds Rheb:Pde6d complex (Interaction was found in a M. musculus model.; Binding of ARL2 results in breaking of complex.; PMID 22002721)
- Bbs1 binds Rab3ip (PMID 17574030)
- GDP:Arl13b complex => GTP:Arl13b complex (PMID 23150559)
- GTP:Arl13b complex binds Inpp5e:Pde6d complex (Binding of ARL13B results in breaking of complex.; PMID 23150559)
- Inpp5e:Pde6d complex => Inpp5e (PMID 23150559)
- Inpp5e:Pde6d complex => Pde6d (PMID 23150559)
- Inpp5e binds Cep164 (PMID 23150559)
- Dvl3 stimulates [Wnt]
- Dvl3 binds Cep164 (PMID 22863007)
- Nphp4:Nphp1 complex binds Rpgrip1l (PMID 21422230, 26982032)
- Tmem237 binds Myo5a (Interaction established in mouse model; PMID 20375344)
- Tmem237 binds Myo6 (Interaction established in mouse model; PMID 20375344)
- Tmem237 binds Arr3 (Interaction established in mouse model; PMID 20375344)
- Tmem237 -| Dvl1 (PMID 22152675)
- Tmem237 -| Rhoa
- Rhoa stimulates [Wnt]
- GDP:Rab8a complex => Rab8a:GTP complex (catalysed by Rab3ip; PMID 30843452)
- Rab8a:GTP complex binds Cep290 (PMID 18694559, 18772192)
- Cep290 binds Pcm1 (PMID 18772192, 21266464)
- Cep290 is linked to Cep290 [nucleus]
- Pcm1 binds Bbs4 (PMID 15107855, 21266464)
- Cep290 [nucleus] stimulates Atf4 [nucleus] (PMID 16682973)
- Tmem216 -| Dvl1
- Tmem216 -| Rhoa (PMID 20512146)
- Tmem67 -| Rhoa (PMID 22121117)
- Tmem67 binds Rpgrip1l (PMID 26982032, 21422230)
- Nin binds Pcm1 (PMID 12403812)
- Ofd1 binds Pcm1 (PMID 21266464)
- Ofd1 is linked to Ofd1 [nucleus]
- Cetn1 binds Pcm1 (PMID 12403812)
- Mks1 binds Rpgrip1l (PMID 21422230, 26982032)
- Mks1 binds Flna (PMID 22121117)
- Rab8a binds Ahi1 (PMID 19625297)
- Ahi1 binds Nphp1 (Interaction was found in M. musculus.; PMID 21422230, 23532844)
- Cc2d2a binds Rpgrip1l (PMID 21422230, 26982032)
- Cc2d2a binds Cep290 (PMID 18950740)
- Pcnt binds Pcm1 (PMID 12403812)
- Pcnt binds Ccp110 (PMID 18694559, 16760425)
- Ccp110 -| Cep290 (PMID 18694559)
- B9d2 binds Rpgrip1l (PMID 21422230, 26982032)
- Tctn1 binds Tctn3 (PMID 21725307)
- Tctn3 stimulates Shh (Interaction was found in M. musculus.; PMID 28800946)
- TCTN2 binds Tctn3 (PMID 21725307)
- B9d1 binds Rpgrip1l (PMID 21422230, 26982032)
- Zfp423 binds Cep290 (PMID 22863007)
- Zfp423 is linked to Zfp423 [nucleus]
- Cetn2 binds Ccp110 (PMID 16760425)
- Calmodulin binds Ccp110 (PMID 16760425)
- NBS:Mre11:Rad50 complex stimulates Atm [nucleus] (PMID 22863007)
- NBS:Mre11:Rad50 complex binds Parp1 [nucleus] (PMID 22863007)
- Kat5 [nucleus] stimulates Atm [nucleus] (PMID 22863007)

Also drawn, without a connecting line: 2700049A03Rik (Kiaa0586); Cep104; TMEM138; Armc9; Cep41; Cep120; Sufu; Pibf1; Cspp1; Cplane1

Members (76): Tmem17, Tmem67, Tmem216, Kiaa0586, Rab3ip, Sufu, Atf4, Cep97, Myo5a, Rhoa, Myo6, Arr3, Flna, Pibf1, Tctn3, Tmem138, Kat5, Parp1, Pcm1, Cep120, Pcnt, Pde6b, Atm, Nphp4, Shh, Tctn1, Cplane1, Nin, Cspp1, Tmem231, Armc9, Arl13b, Ccp110, Cep104, Pde6a, Zfp423, Cetn1, Cetn2, Tmem237, Mre11, Pde6g, Tctn2, B9d1, Rad50, Ofd1, Cep41, Nphp1, Ahi1, B9d2, Cc2d2a, Mks1, Pde6d, Rab8a, Cep290, Cep164, Dvl1, Rpgrip1l, Dvl3, Bbs4, Arl2, Rp2, Bbs9, Rheb, Bbs5, Bbs7, Unc119, Anks6, Nphp3, Mtor, Ttc8, Invs, Nek8, Bbs1, Bbs2, Inpp5e, Arl3

Compounds: GDP, NBS, GMP, cGMP, Calmodulin, GTP, PtdIns4P, PtdIns(3,4,5)P3, PtdIns(4,5)P2, PtdIns(3,4)P2

Linked pathways: Wnt; Phosphoinositides metabolism
Diagram labels: Ciliary trafficking; JS-associated gene product; Non JS-associated gene product; Metabolite; Pathway; Conversion; Legend; Binding; Activation; Catalysis; Inhibition; Ciliary membrane; Links two identical nodes; Transition zone; Axoneme; Basal body / centriole; Nucleus
Notes on components:
- Pcm1: Component of the centriolar satellite.
- Ofd1: Component of the centriolar satellite.
- Cep290: Component of the centriolar satellite.
References:
- Tong SJ et al. (2019) Guanine nucleotide exchange factors activate Rab8a for Toll-like receptor signalling. Small GTPases. PMID 30843452
- Kim J et al. (2008) CEP290 interacts with the centriolar satellite component PCM-1 and is required for Rab8 localization to the primary cilium. Hum Mol Genet. PMID 18772192
- Florio SK et al. (1996) Solubilization of membrane-bound rod phosphodiesterase by the rod phosphodiesterase recombinant delta subunit. J Biol Chem. PMID 8798640
- Garcia-Gonzalo FR et al. (2015) Phosphoinositides Regulate Ciliary Protein Trafficking to Modulate Hedgehog Signaling. Dev Cell. PMID 26305592
- Chih B et al. (2011) A ciliopathy complex at the transition zone protects the cilia as a privileged membrane domain. Nat Cell Biol. PMID 22179047
- Lopes CA et al. (2011) Centriolar satellites are assembly points for proteins implicated in human ciliopathies, including oral-facial-digital syndrome 1. J Cell Sci. PMID 21266464
- Tsang WY et al. (2008) CP110 suppresses primary cilia formation through its interaction with CEP290, a protein deficient in human ciliary disease. Dev Cell. PMID 18694559
- Adams M et al. (2012) A meckelin-filamin A interaction mediates ciliogenesis. Hum Mol Genet. PMID 22121117
- Chaki M et al. (2012) Exome capture reveals ZNF423 and CEP164 mutations, linking renal ciliopathies to DNA damage response signaling. Cell. PMID 22863007
- Dammermann A et al. (2002) Assembly of centrosomal proteins and microtubule organization depends on PCM-1. J Cell Biol. PMID 12403812
- Valente EM et al. (2010) Mutations in TMEM216 perturb ciliogenesis and cause Joubert, Meckel and related syndromes. Nat Genet. PMID 20512146
- Ku MC et al. (2003) Poly(ADP-ribose) polymerase 1 interacts with OAZ and regulates BMP-target genes. Biochem Biophys Res Commun. PMID 14623329
- Kim JC et al. (2004) The Bardet-Biedl protein BBS4 targets cargo to the pericentriolar region and is required for microtubule anchoring and cell cycle progression. Nat Genet. PMID 15107855
- Gorden NT et al. (2008) CC2D2A is mutated in Joubert syndrome and interacts with the ciliopathy-associated basal body protein CEP290. Am J Hum Genet. PMID 18950740
- Nachury MV et al. (2007) A core complex of BBS proteins cooperates with the GTPase Rab8 to promote ciliary membrane biogenesis. Cell. PMID 17574030
- Cote RH (2004) Characteristics of photoreceptor PDE (PDE6): similarities and differences to PDE5. Int J Impot Res. PMID 15224133
- Hanzal-Bayer M et al. (2002) The complex of Arl2-GTP and PDE delta: from structure to function. EMBO J. PMID 11980706
- Humbert MC et al. (2012) ARL13B, PDE6D, and CEP164 form a functional network for INPP5E ciliary targeting. Proc Natl Acad Sci U S A. PMID 23150559
- Ismail SA et al. (2011) Arl2-GTP and Arl3-GTP regulate a GDI-like transport system for farnesylated cargo. Nat Chem Biol. PMID 22002721
- Kong AM et al. (2000) Cloning and characterization of a 72-kDa inositol-polyphosphate 5-phosphatase localized to the Golgi network. J Biol Chem. PMID 10806194
- Wang C et al. (2017) Three Tctn proteins are functionally conserved in the regulation of neural tube patterning and Gli3 processing but not ciliogenesis and Hedgehog signaling in the mouse. Dev Biol. PMID 28800946
- Sayer JA et al. (2006) The centrosomal protein nephrocystin-6 is mutated in Joubert syndrome and activates transcription factor ATF4. Nat Genet. PMID 16682973
- Tuz K et al. (2013) The Joubert syndrome-associated missense mutation (V443D) in the Abelson-helper integration site 1 (AHI1) protein alters its localization and protein-protein interactions. J Biol Chem. PMID 23532844
- Li C et al. (2016) MKS5 and CEP290 Dependent Assembly Pathway of the Ciliary Transition Zone. PLoS Biol. PMID 26982032
- Wright KJ et al. (2011) An ARL3-UNC119-RP2 GTPase cycle targets myristoylated NPHP3to the primary cilium. Genes Dev. PMID 22085962
- Sato T et al. (2008) Characterization of the Rheb-mTOR signaling pathway in mammalian cells: constitutive active mutants of Rheb and mTOR. Methods Enzymol. PMID 18413257
- Huang L et al. (2011) TMEM237 is mutated in individuals with a Joubert syndrome related disorder and expands the role of the TMEM family at the ciliary transition zone. Am J Hum Genet. PMID 22152675
- Kisseleva MV et al. (2000) The isolation and characterization of a cDNA encoding phospholipid-specific inositol polyphosphate 5-phosphatase. J Biol Chem. PMID 10764818
- Zuniga FI et al. (2010) Deciphering the structure and function of Als2cr4 in the mouse retina. Invest Ophthalmol Vis Sci. PMID 20375344
- Hsiao YC et al. (2009) Ahi1, whose human ortholog is mutated in Joubert syndrome, is required for Rab8a localization, ciliogenesis and vesicle trafficking. Hum Mol Genet. PMID 19625297
- Tsang WY et al. (2006) CP110 cooperates with two calcium-binding proteins to regulate cytokinesis and genome stability. Mol Biol Cell. PMID 16760425
- Garcia-Gonzalo FR et al. (2011) A transition zone complex regulates mammalian ciliogenesis and ciliary membrane composition. Nat Genet. PMID 21725307
- Williams CL et al. (2011) MKS and NPHP modules cooperate to establish basal body/transition zone membrane associations and ciliary gate function during ciliogenesis. J Cell Biol. PMID 21422230
- Veltel S et al. (2008) The retinitis pigmentosa 2 gene product is a GTPase-activating protein for Arf-like 3. Nat Struct Mol Biol. PMID 18376416
- Bergmann C et al. (2008) Loss of nephrocystin-3 function can cause embryonic lethality, Meckel-Gruber-like syndrome, situs inversus, and renal-hepatic-pancreatic dysplasia. Am J Hum Genet. PMID 18371931
- . PMID 23793029